A KEGG organism pathway
Organism: Maribacter hydrothermalis (Prokaryotes > Bacteria > Bacteroidota > Maribacter)
The steps and any description are KEGG's general ones. This genome's genes are matched to them by orthology.

Reactions:
Penicillin => 6-Aminopenicillanate. Penicillin + H2O <=> Carboxylate + 6-Aminopenicillanate (R02170, EC 3.5.1.11). Catalysed by penicillin G amidase: BTR34_14400, BTR34_15620.
Penicillin => Penicilloic acid. Penicillin + H2O <=> Penicilloic acid (R06363, EC 3.5.2.6). Catalysed by beta-lactamase class A: BTR34_12415.

This pathway is Penicillin and cephalosporin biosynthesis - Maribacter hydrothermalis.
KEGG pathway mart00311
Class: Metabolism > Biosynthesis of other secondary metabolites

Penicillins (Penams) and cephalosporins (cephems) are beta-lactam antibiotics containing 6-aminopenicillanate (6-APA) and 7-aminocephalosporanate (7-ACA) nuclei, respectively. 6-APA and 7-ACA are key intermediates for a variety of semisynthetic penicillin and cephalosporin derivatives. Penicillins are produced only by fungi, while cephalosporins (including cephamycins) are produced by fungi and bacteria. Both antibiotics are synthesized from L-2-aminoadipate, L-cysteine and L-valine through a common pathway. It starts with the condensation of these three amino acids by the non-ribosomal peptide synthetase to form the tripeptide delta-(L-2-aminoadipyl)-L-cysteinyl-D-valine (ACV). The linear ACV tripeptide is then converted to bicyclic isopenicillin N by isopenicillin N synthase, in which the beta-lactam ring is formed. Isopenicillin N is the branch point of penicillin and cephalosporin pathways.
